Organism: Streptomyces eurocidicus. Proteins placed by automatic annotation (unreviewed entries).

Member: ribonucleoside-diphosphate reductase (EC 1.17.4.1). Genes: AF335_24940 (A0A2N8NR96), AF335_24945 (A0A2N8NR98)
  a 2'-deoxyribonucleoside 5'-diphosphate + [thioredoxin]-disulfide + H2O = a ribonucleoside 5'-diphosphate + [thioredoxin]-dithiol [RHEA:23252]

Pathway: DNA replication (genetic information processing) in Streptomyces eurocidicus.
